A KEGG organism pathway
Organism: Myxococcus fulvus (Prokaryotes > Bacteria > Myxococcota > Myxococcus)
The steps and any description are KEGG's general ones. This genome's genes are matched to them by orthology.

[Reaction sequence 1]
1. Sulfate <=> Adenylyl sulfate. ATP + Sulfate <=> Diphosphate + Adenylyl sulfate (R00529, EC 2.7.7.4). Catalysed by sulfate adenylyltransferase subunit 1: MFUL124B02_14820; sulfate adenylyltransferase subunit 2: MFUL124B02_24120, MFUL124B02_14825.
2. Adenylyl sulfate => 3'-Phosphoadenylyl sulfate. ATP + Adenylyl sulfate <=> ADP + 3'-Phosphoadenylyl sulfate (R00509, EC 2.7.1.25). Catalysed by adenylylsulfate kinase: MFUL124B02_20775.
3. 3'-Phosphoadenylyl sulfate => Sulfite. Thioredoxin + 3'-Phosphoadenylyl sulfate <=> Thioredoxin disulfide + Sulfite + Adenosine 3',5'-bisphosphate (R02021, EC 1.8.4.8). Catalysed by phosphoadenosine phosphosulfate reductase: MFUL124B02_14840.
4. Sulfite <=> Hydrogen sulfide. Hydrogen sulfide + 3 NADP+ + 3 H2O <=> Sulfite + 3 NADPH + 3 H+ (R00858, EC 1.8.1.2). Catalysed by sulfite reductase (NADPH) flavoprotein alpha-component: MFUL124B02_14815; sulfite reductase (NADPH) hemoprotein beta-component: MFUL124B02_14810.

[Reaction sequence 2]
1. L-Serine => O-Acetyl-L-serine. L-Serine + Acetyl-CoA <=> O-Acetyl-L-serine + CoA (R00586, EC 2.3.1.30). Catalysed by serine O-acetyltransferase: MFUL124B02_25410, MFUL124B02_33695, MFUL124B02_42995, MFUL124B02_09540.
2. O-Acetyl-L-serine + Hydrogen sulfide => L-Cysteine. O-Acetyl-L-serine + Hydrogen sulfide <=> L-Cysteine + Acetate (R00897, EC 2.5.1.47). Catalysed by cysteine synthase: MFUL124B02_20305, MFUL124B02_05685, MFUL124B02_05865, MFUL124B02_09535.

[Further reactions]
* Thiosulfate => Tetrathionate. 2 Thiosulfate + Decylubiquinone <=> Tetrathionate + Decylubiquinol (R07177, EC 1.8.5.2). Catalysed by thiosulfate dehydrogenase (quinone) large subunit: MFUL124B02_02860.
* 3'-Phosphoadenylyl sulfate => Adenylyl sulfate. 3'-Phosphoadenylyl sulfate + H2O <=> Adenylyl sulfate + Orthophosphate (R00508, EC 3.1.3.7). Catalysed by 3'(2'), 5'-bisphosphate nucleotidase: MFUL124B02_15110.
* O-Succinyl-L-homoserine + Hydrogen sulfide => Succinate + L-Homocysteine. O-Succinyl-L-homoserine + Hydrogen sulfide <=> L-Homocysteine + Succinate (R01288, EC 2.5.1.48). Catalysed by cystathionine gamma-synthase: MFUL124B02_05695, MFUL124B02_12125.
* Hydrogen sulfide => Polysulfide. n Hydrogen sulfide + n Quinone <=> Polysulfide + n Hydroquinone (R10152, EC 1.8.5.4). Catalysed by sulfide:quinone oxidoreductase: MFUL124B02_01045.
* S-Sulfanylglutathione => Sulfite. S-Sulfanylglutathione + Oxygen + H2O <=> Glutathione + Sulfite (R08678, EC 1.13.11.18). Catalysed by sulfur dioxygenase: MFUL124B02_01035.
* L-Homoserine => O-Succinyl-L-homoserine. Succinyl-CoA + L-Homoserine <=> CoA + O-Succinyl-L-homoserine (R01777, EC 2.3.1.46). Catalysed by homoserine O-acetyltransferase/O-succinyltransferase: MFUL124B02_34335.

[Other genes on the map]
* MFUL124B02_28930: ABC transporter permease [K23163]
* MFUL124B02_28925: sulfate/thiosulfate transporter subunit [K02046]
* MFUL124B02_28920: sulfate ABC transporter permease [K02047]
* MFUL124B02_28915: sulfate ABC transporter ATP-binding protein [K02045; EC 7.3.2.3]
* MFUL124B02_00285: sulfonate ABC transporter substrate-binding protein [K15553]
* MFUL124B02_00290: sulfate ABC transporter permease [K15554]
* MFUL124B02_00295: ABC transporter [K15555; EC 7.6.2.14]

Name of this pathway: Sulfur metabolism - Myxococcus fulvus
KEGG pathway mfb00920
Class: Metabolism > Energy metabolism

[Modules complete in this genome]
* Cysteine biosynthesis, serine => cysteine (M00021)
* Assimilatory sulfate reduction, sulfate => H2S (M00176)
